Organism: Theobroma cacao
Source: PlantRegMap
Method: promoter scan with the factor's binding motif, no further support

Genes with the motif in their promoter (141):
Thecc1EG019139, Thecc1EG012338, Thecc1EG034784, Thecc1EG022303, Thecc1EG000038, Thecc1EG015301, Thecc1EG027447, Thecc1EG001084, Thecc1EG024822, Thecc1EG017748, Thecc1EG010763, Thecc1EG041762, Thecc1EG035160, Thecc1EG029751, Thecc1EG027725, Thecc1EG002701, Thecc1EG034900, Thecc1EG006760, Thecc1EG043203, Thecc1EG015628, Thecc1EG042309, Thecc1EG005294, Thecc1EG010778, Thecc1EG031578, Thecc1EG025667,
Thecc1EG018656, Thecc1EG029564, Thecc1EG006669, Thecc1EG037258, Thecc1EG043009, Thecc1EG008611, Thecc1EG045049, Thecc1EG000158, Thecc1EG015976, Thecc1EG005973, Thecc1EG037904, Thecc1EG025544, Thecc1EG000399, Thecc1EG041719, Thecc1EG043625, Thecc1EG004920, Thecc1EG041687, Thecc1EG020839, Thecc1EG016824, Thecc1EG030721, Thecc1EG042287, Thecc1EG021331, Thecc1EG030712, Thecc1EG014457, Thecc1EG042286,
Thecc1EG025523, Thecc1EG012167, Thecc1EG037248, Thecc1EG031803, Thecc1EG021238, Thecc1EG014980, Thecc1EG040799, Thecc1EG007058, Thecc1EG037741, Thecc1EG017329, Thecc1EG005221, Thecc1EG016976, Thecc1EG020979, Thecc1EG038848, Thecc1EG021120, Thecc1EG010641, Thecc1EG027161, Thecc1EG001774, Thecc1EG009841, Thecc1EG031929, Thecc1EG036287, Thecc1EG022347, Thecc1EG034402, Thecc1EG034234, Thecc1EG023110,
Thecc1EG033221, Thecc1EG005122, Thecc1EG021326, Thecc1EG007139, Thecc1EG010190, Thecc1EG020569, Thecc1EG027862, Thecc1EG017658, Thecc1EG046206, Thecc1EG030718, Thecc1EG037624, Thecc1EG020867, Thecc1EG014357, Thecc1EG020695, Thecc1EG040397, Thecc1EG034132, Thecc1EG030711, Thecc1EG015813, Thecc1EG007059, Thecc1EG006226, Thecc1EG007416, Thecc1EG015975, Thecc1EG006628, Thecc1EG008503, Thecc1EG025719,
Thecc1EG030598, Thecc1EG046148, Thecc1EG030719, Thecc1EG036519, Thecc1EG025234, Thecc1EG034065, Thecc1EG015791, Thecc1EG006132, Thecc1EG046679, Thecc1EG032151, Thecc1EG005163, Thecc1EG041932, Thecc1EG004538, Thecc1EG040795, Thecc1EG043239, Thecc1EG039003, Thecc1EG008722, Thecc1EG007077, Thecc1EG006324, Thecc1EG005920, Thecc1EG004599, Thecc1EG000975, Thecc1EG036027, Thecc1EG027407, Thecc1EG015521,
Thecc1EG013332, Thecc1EG000886, Thecc1EG021558, Thecc1EG016477, Thecc1EG026008, Thecc1EG017037, Thecc1EG021914, Thecc1EG020370, Thecc1EG032793, Thecc1EG035017, Thecc1EG026388, Thecc1EG037622, Thecc1EG007420, Thecc1EG011691, Thecc1EG005603, Thecc1EG034554

Regulon: Thecc1EG034055 targets
